ADP-L-glycero-beta-D-manno-heptose biosynthesis in Caballeronia insecticola

Class: Nucleotide-sugar biosynthesis. Proteins placed by automatic annotation (unreviewed entries).

Sub-pathway: ADP-L-glycero-beta-D-manno-heptose from D-glycero-beta-D-manno-heptose 7-phosphate
Step 4 of 4: ADP-glyceromanno-heptose 6-epimerase (EC 5.1.3.20). Genes: hldD (BRPE64_ACDS20600, R4WHY7)
  ADP-D-glycero-beta-D-manno-heptose = ADP-L-glycero-beta-D-manno-heptose [RHEA:17577]
